Organism: Bradyrhizobium lablabi. Proteins placed by automatic annotation (unreviewed entries).

Sub-pathway: AMP from IMP
Step 1 of 2: adenylosuccinate synthase (EC 6.3.4.4). Genes: purA (CQ14_41195, A0A0R3MBZ2), purA (SAMN05444159_5443, A0A1M6Z5I7)
  IMP + L-aspartate + GTP = N(6)-(1,2-dicarboxyethyl)-AMP + GDP + phosphate + 2 H(+) [RHEA:15753]
Step 2 of 2: adenylosuccinate lyase (EC 4.3.2.2). Genes: SAMN05444159_6390 (A0A1M7C5S1)
  N(6)-(1,2-dicarboxyethyl)-AMP = fumarate + AMP [RHEA:16853]
  (2S)-2-[5-amino-1-(5-phospho-beta-D-ribosyl)imidazole-4-carboxamido]succinate = 5-amino-1-(5-phospho-beta-D-ribosyl)imidazole-4-carboxamide + fumarate [RHEA:23920]
Step 2 of 2: adenylosuccinate lyase (EC 4.3.2.2). Genes: CQ14_22250 (A0A0R3MTA8)
  (2S)-2-[5-amino-1-(5-phospho-beta-D-ribosyl)imidazole-4-carboxamido]succinate = 5-amino-1-(5-phospho-beta-D-ribosyl)imidazole-4-carboxamide + fumarate [RHEA:23920]
  N(6)-(1,2-dicarboxyethyl)-AMP = fumarate + AMP [RHEA:16853]

Pathway: AMP biosynthesis via de novo pathway (purine metabolism) in Bradyrhizobium lablabi.
